Organism: Oryza sativa ssp. japonica
Source: MapMan bin assignment (PLAZA 5.0)

Genes assigned to this bin (4):
LOC4351259 LOC4327435 LOC4337355 LOC4349551

MapMan bin: Redox homeostasis > tocopherol biosynthesis > phytol kinase (VTE5)
Identifier: 10.6.7
Parent bin: Redox homeostasis > tocopherol biosynthesis
